Pathway: Lysine degradation - Gloeomargarita lithophora
KEGG pathway glt00310
Organism: Gloeomargarita lithophora (Prokaryotes > Bacteria > Cyanobacteriota > Gloeomargarita)
Derived from the reference map by orthology, which does not show that the pathway is active here.
Class: Metabolism > Amino acid metabolism

## Reactions
- 5-Oxopentanoate <=> Glutarate. 5-Oxopentanoate + NAD+ + H2O <=> Glutarate + NADH + H+ (R02401, EC 1.2.1.20). Catalysed by succinate-semialdehyde dehydrogenase / glutarate-semialdehyde dehydrogenase: gabD (GlitD10_0670).
- Enzyme N6-(dihydrolipoyl)lysine => Enzyme N6-(lipoyl)lysine. Enzyme N6-(dihydrolipoyl)lysine + NAD+ <=> Enzyme N6-(lipoyl)lysine + NADH + H+ (R07618, EC 1.8.1.4). Catalysed by dihydrolipoyl dehydrogenase: lpd (GlitD10_2229).
